Propanoate metabolism in Photobacterium phosphoreum
Subsystem of Photobacterium_phosphoreum_MAG_03_testmultiplegenomes (TheMEMOLab/SalmonMicrobialGenomeAtlas_SMGA), a genome-scale metabolic model of Photobacterium phosphoreum. It holds 5 reactions and 9 genes.

1. Acetoacetyl Coenzyme A:Acetate Coa-Transferase, EC 6.2.1.16
   Acetoacetate + ATP + Coenzyme A → Acetoacetyl-CoA + AMP + Diphosphate  (cytosol)
   Genes: Photobacterium_phosphoreum_MAG_03__testmultiplegenomes.RAST.CDS.912 or Photobacterium_phosphoreum_MAG_03__testmultiplegenomes.RAST.CDS.3943 or Photobacterium_phosphoreum_MAG_03__testmultiplegenomes.RAST.CDS.3439

2. Acylyl-CoA reductase
   proton + Nicotinamide adenine dinucleotide phosphate - reduced + acryloyl-CoA(4-) ⇌ Nicotinamide adenine dinucleotide phosphate + Propanoyl-CoA  (cytosol)
   Genes: Photobacterium_phosphoreum_MAG_03__testmultiplegenomes.RAST.CDS.172 or Photobacterium_phosphoreum_MAG_03__testmultiplegenomes.RAST.CDS.1866 or Photobacterium_phosphoreum_MAG_03__testmultiplegenomes.RAST.CDS.164

3. Phosphate acetyltransferase, EC 2.3.1.222, 2.3.1.8
   hydrogenphosphate + Propanoyl-CoA → Coenzyme A + Propanoyl phosphate  (cytosol)
   Genes: Photobacterium_phosphoreum_MAG_03__testmultiplegenomes.RAST.CDS.2379

4. 2-Methylisocitrate Dehydratase, EC 4.2.1.99
   (Z)-but-2-ene-1,2,3-tricarboxylate + Water ⇌ (2S,3R)-3-hydroxybutane-1,2,3-tricarboxylate  (cytosol)
   Genes: Photobacterium_phosphoreum_MAG_03__testmultiplegenomes.RAST.CDS.3034

5. 2-Oxobutanoate formate lyase, EC 2.3.1, 2.3.1.54
   2-Oxobutanoate + Coenzyme A → Formate + Propanoyl-CoA  (cytosol)
   Genes: Photobacterium_phosphoreum_MAG_03__testmultiplegenomes.RAST.CDS.2363

Genes: Photobacterium_phosphoreum_MAG_03__testmultiplegenomes.RAST.CDS.912, Photobacterium_phosphoreum_MAG_03__testmultiplegenomes.RAST.CDS.3943, Photobacterium_phosphoreum_MAG_03__testmultiplegenomes.RAST.CDS.3439, Photobacterium_phosphoreum_MAG_03__testmultiplegenomes.RAST.CDS.172, Photobacterium_phosphoreum_MAG_03__testmultiplegenomes.RAST.CDS.1866, Photobacterium_phosphoreum_MAG_03__testmultiplegenomes.RAST.CDS.164, Photobacterium_phosphoreum_MAG_03__testmultiplegenomes.RAST.CDS.3034, Photobacterium_phosphoreum_MAG_03__testmultiplegenomes.RAST.CDS.2363, Photobacterium_phosphoreum_MAG_03__testmultiplegenomes.RAST.CDS.2379